Organism: Trifolium pratense
Source: MapMan bin assignment (PLAZA 5.0)

Genes assigned to this bin (2):
- TPR.G34136
- TPR.G5988

MapMan bin: Vesicle trafficking > post-Golgi trafficking > clathrin coated vesicle (CCV) machinery > CCV plasma membrane detachment > dynamin (DRP2)
Identifier: 22.3.1.9.1
Parent bin: Vesicle trafficking > post-Golgi trafficking > clathrin coated vesicle (CCV) machinery > CCV plasma membrane detachment
